Coenzyme A biosynthesis in Flavobacterium rivulicola

Class: Cofactor biosynthesis. Proteins placed by automatic annotation (unreviewed entries).

Sub-pathway: CoA from (R)-pantothenate
Step 1 of 5: pantothenate kinase (EC 2.7.1.33). Genes: coaX (HKT18_00510, A0A7Y3R688)
  (R)-pantothenate + ATP = (R)-4'-phosphopantothenate + ADP + H(+) [RHEA:16373]
Step 3 of 5: phosphopantothenoylcysteine decarboxylase (EC 4.1.1.36); phosphopantothenate--cysteine ligase (CTP) (EC 6.3.2.5). Genes: coaBC (HKT18_12030, A0A7Y3VZQ6)
  N-[(R)-4-phosphopantothenoyl]-L-cysteine + H(+) = (R)-4'-phosphopantetheine + CO2 [RHEA:16793]
  (R)-4'-phosphopantothenate + L-cysteine + CTP = N-[(R)-4-phosphopantothenoyl]-L-cysteine + CMP + diphosphate + H(+) [RHEA:19397]
Step 4 of 5: pantetheine-phosphate adenylyltransferase (EC 2.7.7.3). Genes: coaD (HKT18_04115, A0A7Y3R7R8)
  (R)-4'-phosphopantetheine + ATP + H(+) = 3'-dephospho-CoA + diphosphate [RHEA:19801]
Step 5 of 5: dephospho-CoA kinase (EC 2.7.1.24). Genes: coaE (HKT18_12000, A0A7Y3RAJ6)
  3'-dephospho-CoA + ATP = ADP + CoA + H(+) [RHEA:18245]
